A KEGG organism pathway
Organism: Cricetulus griseus (Chinese hamster) (Eukaryotes > Animals > Mammals > Rodents) (part 1 of 2)
Projected from a reference pathway through KEGG orthologs, so not all of it need apply to this organism.

Interactions and regulation (reference wiring, genes placed by orthology)
* App binds Nae1 and Apbb1.
* App inhibits Gapdh group (Gapdh, 100756490 [GAPDH], 100757828 [GAPDH], 100759100 [GAPDH], 100766073 [GAPDH], 100772354 [GAPDH], 113837666 [GAPDH]).
* 100765120 [MAPT] inhibits ND1 group (ND1, ND2, ND3, ND4, ND4L, ND5, ND6, Ndufv1, Ndufv2, Ndufv3, Ndufa1, Ndufa2, Ndufa3, Coxfa4l2, Coxfa4, Ndufa5, Ndufa6, Ndufa7, Ndufa8, Ndufa9, Ndufa10, Ndufab1, Ndufa11, Ndufa12, Ndufa13, Ndufb2, Ndufb3, Ndufb4, Ndufb5, Ndufb6, Ndufb7, Ndufb8, Ndufb10, Ndufb11, Ndufs1, Ndufs2, Ndufs3, Ndufs4, Ndufs5, Ndufs6, Ndufs7, Ndufs8, Ndufc1, Ndufc2, 118238483 [NDUFA3], 100770644 [NDUFA8], 100754039 [NDUFB1], 100764614 [NDUFB4], 100768089 [NDUFB7], 113830680 [NDUFB9], 103160345 [NDUFS6]).
* Manganese(2+) inhibits Sdha group (Sdha, Sdhb, Sdhc, Sdhd).
* Rtn4/100752666 [RTN3] inhibits Bace1/Bace2.
* Hg inhibits Mme.
* The complex of Apoe/113837959 [APOE] + Lpl activates Lrp1.
* Amyloid beta protein 40/Amyloid beta protein 42 activates 100752921 [PPID]/100755641 [PPID].
* Amyloid beta protein 40/Amyloid beta protein 42 inhibits COX3 group (COX3, COX1, COX2, Cox7a2l, 100757022 [COX4], 100770670 [COX4], 100765757 [COX5A], 100768321 [COX5B], 100757101 [COX6A], 100764001 [COX6A], 100766809 [COX6B], 100768457 [COX6B], 113837268 [COX6B], 103161269 [COX6C], 100756118 [COX7A], 100756540 [COX7A], 100767351 [COX7A], 113837643 [COX7A], 100764866 [COX7B], 100772782 [COX7B], 113834565 [COX7B], 100760019 [COX7C], 100774785 [COX7C], 103158861 [COX7C], 100755207 [COX8], 100762701 [COX8], 100767292 [COX8]) and Hsd17b10.
* 100752921 [PPID]/100755641 [PPID] activates Vdac1 group (Vdac1, Vdac2, Vdac3, Slc25a4, Slc25a5, Slc25a31, Ppif, 100750613 [VDAC1], 100761654 [SLC25A4S], 103162714 [PPIF]).
* 100751857 [CYC] group (100751857 [CYC], 100754043 [CYC], 100757098 [CYC], 100764460 [CYC], 100768478 [CYC], 100773626 [CYC], 103160806 [CYC], 103164112 [CYC], 107977792 [CYC]) activates Casp9/103160479 [CASP9]/113833881 [CASP9].
* Casp9/103160479 [CASP9]/113833881 [CASP9] activates Casp3.
* 100758500 [APAF1] activates Casp9/103160479 [CASP9]/113833881 [CASP9].
* Amyloid beta protein 40/Amyloid beta protein 42 activates Fas/Tnfrsf1a, Chrm1 group (Chrm1, Chrm3, Chrm5, 100763614 [GRM5]), Ager, Grin1 group (Grin1, Grin2a, Grin2b, Grin2c, Grin2d), Cacna1c group (Cacna1c, Cacna1d, Cacna1f, Cacna1s) and 100760319 [CHRNA7].
* Amyloid beta protein 40/Amyloid beta protein 42 indirectly activates Dkk1/Dkk4/Dkk2.
* Chrm1 group activates Gnaq.
* Gnaq activates Plcb1 group (Plcb1, Plcb3, Plcb2, Plcb4).
* Plcb1 group activates D-myo-Inositol 1,4,5-trisphosphate.
* D-myo-Inositol 1,4,5-trisphosphate activates Itpr1/Itpr2/100751775 [ITPR3].
* Fas/Tnfrsf1a activates Fadd.
* Fadd activates Casp8.
* Casp8 activates Bid and Casp3.
* Dkk1/Dkk4/Dkk2 inhibits Wnt1 group (Wnt1, Wnt2, Wnt2b, Wnt3a, Wnt4, Wnt5b, Wnt5a, Wnt6, Wnt7b, Wnt7a, Wnt8a, Wnt8b, Wnt9a, Wnt9b, Wnt10b, Wnt10a, Wnt11, Wnt16, 100774849 [WNT3]).
* Wnt1 group activates the complex of Lrp5/Lrp6 + Fzd7 group (Fzd7, Fzd1, Fzd2, Fzd3, Fzd4, Fzd5, Fzd6, Fzd10, Fzd9, 113834637 [FZD5_8]).
* The complex of Lrp5/Lrp6 + Fzd7 group activates Dvl2/Dvl1/Dvl3.
* Dvl2/Dvl1/Dvl3 inhibits Gsk3b.
* Gsk3b activates 100765120 [MAPT] by phosphorylation.
* Gsk3b inhibits Ctnnb1 by phosphorylation.
* 100765120 [MAPT] inhibits Tuba1c group (Tuba1c, Tuba1a, Tuba1b, Tuba8, Tubal3, Tuba4a, 100762888 [TUBA], 100765599 [TUBA], 100767630 [TUBA], 113832602 [TUBA]) and Tubb4b group (Tubb4b, Tubb, Tubb6, Tubb4a, Tubb1, 100758633 [TUBB], 100760055 [TUBB], 100761889 [TUBB]).
* Ager activates Nox1/Cybb/Nox4 and Hras group (Hras, Kras, Nras, 100771078 [KRAS], 113837633 [KRAS], 113837935 [KRAS], 113837956 [KRAS], 113837960 [KRAS], 113838098 [KRAS], 113838146 [KRAS], 113838228 [KRAS], 113838326 [KRAS], 113838417 [KRAS], 113838488 [KRAS], 113838583 [KRAS], 113838653 [KRAS], 113838676 [KRAS], 113838679 [KRAS], 113838692 [KRAS], 113838722 [KRAS], 113838746 [KRAS], 113838796 [KRAS], 113838818 [KRAS], 113838871 [KRAS], 113838872 [KRAS], 113838876 [KRAS], 113838892 [KRAS], 113838898 [KRAS], 113838914 [KRAS], 113838921 [KRAS], 113838942 [KRAS], 113838943 [KRAS], 113839007 [KRAS], 113839011 [KRAS], 113839127 [KRAS], 118239746 [KRAS], 118239767 [KRAS], 118239768 [KRAS], 118239770 [KRAS], 118239801 [KRAS], 118239825 [KRAS]).
* Hras group activates Araf/Braf/Raf1.
* Araf/Braf/Raf1 activates Map2k1 group (Map2k1, Map2k2, 103158537 [MAP2K1], 113835540 [MAP2K1]) by phosphorylation.
* Map2k1 group activates Mapk3/Mapk1 by phosphorylation.
* Nox1/Cybb/Nox4 activates Superoxide.
* Superoxide activates Rela/Nfkb1.
* Rela/Nfkb1 induces expression of Nos2, Ptgs2, Tnf, Il6, Il1a/Il1b and Csf1.
* Calcium cation activates Ppp3cc group (Ppp3cc, Ppp3cb, Ppp3r2, Ppp3r1, 100752571 [PPP3C]), Nos1, Capn1/Capn2 and Calml4 group (Calml4, Calm3, Calm2, Calml3, Calml5, Calm1, 100751814 [CALM]).
* Calcium cation indirectly activates Mapk3/Mapk1.
* Mapk3/Mapk1 activates Casp3.
* Calml4 group activates Ppp3cc group.
* Ppp3cc group activates Bad by dephosphorylation.
* Ppp3cc group activates Gsk3b.
* Gsk3b activates Araf/Braf/Raf1 and Map2k1 group by phosphorylation.
* Nos1 activates Nitric oxide.
* Capn1/Capn2 activates Cdk5r1.
* Psen1/Psen2 activates Ryr3 and Itpr1/Itpr2/100751775 [ITPR3].
* Psen1/Psen2 inhibits Eif2ak3 and Ern1.
* Psen1/Psen2 indirectly inhibits Atf6.
* Eif2ak3 activates Eif2s1.
* Eif2s1 activates Atf4.
* Atf4 induces expression of Ddit3.
* Ern1 activates Xbp1.
* Ern1 binds Traf2.
* Traf2 activates Map3k5.
* Map3k5 activates Map2k7 by phosphorylation.
* Map2k7 activates Mapk9/Mapk8/100754361 [JNK] by phosphorylation.
* Atf6 induces expression of Xbp1 and Ddit3.
* Amyloid beta protein 40/Amyloid beta protein 42 inhibits the complex of Psma6 group (Psma6, Psma2, Psma4, Psma7, Psma8, Psma5, Psma1, Psma3, Psmb6, Psmb7, Psmb3, Psmb2, Psmb5, Psmb1, Psmb4) + Psmc2 group (Psmc2, Psmc1, Psmc4, Psmc6, Psmc3, Psmc5, Psmd2, Psmd9, Psmd12, Psmd11, Psmd6, Psmd7, Psmd13, Psmd4, Psmd14, Psmd8, Adrm1, Sem1, 100760261 [PSMD1], 100759692 [PSMD3]).
* Casp4 activates Casp3.
* Zinc cation activates Gsk3b.
* Amyloid beta protein 40/Amyloid beta protein 42 activates Map3k5.
* Fe2+ activates Cdk5.
* Cdk5 activates Gsk3b.
* Cdk5 activates 100765120 [MAPT] by phosphorylation.
* Cdk5r1 activates 100765120 [MAPT] by phosphorylation.
* Casp3 activates 100765120 [MAPT].
* Casp7 activates 100765120 [MAPT].
* Psen1 activates Gsk3b.
* Gsk3b inhibits Kif5a group (Kif5a, Kif5c, Kif5b, Klc1, Klc2, Klc4, 113837287 [KLC], 113837894 [KLC]) by phosphorylation.
* [Protein]-N(epsilon)-(carboxymethyl)lysine/[Protein]-N(epsilon)-(carboxyethyl)lysine/[Protein]-pyrraline activates Ager.
* Ambra1 activates Becn2/Becn1 by phosphorylation.
* Tnf activates Tnfrsf1a.
* Ins activates Insr.
* Insr activates Irs1 group (Irs1, Irs2, 100751390 [IRS3], 100773159 [IRS4]) by phosphorylation.
* Irs1 group activates Pik3ca group (Pik3ca, Pik3cb, Pik3cd, Pik3r1, Pik3r2, 100774067 [PIK3R1_2_3]).
* Pik3ca group activates Phosphatidylinositol-3,4,5-trisphosphate.
* Phosphatidylinositol-3,4,5-trisphosphate activates Akt3/Akt2/Akt1.
* Eif2ak2 inhibits Irs1 group by phosphorylation.
* Mapk9/Mapk8/100754361 [JNK] inhibits Irs1 group by phosphorylation.
* Chuk/Ikbkb/Ikbkg inhibits Irs1 group by phosphorylation.
* Mtor inhibits the complex of Ulk1/Ulk2 + Atg13 + Rb1cc1 + Atg101 by phosphorylation.
* The complex of Becn2/Becn1 + Pik3r4 + Pik3c3 + Atg14 + Nrbf2 activates 1-Phosphatidyl-1D-myo-inositol 3-phosphate.
* 1-Phosphatidyl-1D-myo-inositol 3-phosphate activates Wipi1/Wipi2.
* Atg2a/Atg2b binds Wipi1/Wipi2.

Genes
* Gapdh (100736557): glyceraldehyde-3-phosphate dehydrogenase [K00134; EC 1.2.1.12]
* 100756490: glyceraldehyde-3-phosphate dehydrogenase-like isoform X2 [K00134; EC 1.2.1.12]
* 100757828: glyceraldehyde-3-phosphate dehydrogenase-like [K00134; EC 1.2.1.12]
* 100759100: glyceraldehyde-3-phosphate dehydrogenase isoform X2 [K00134; EC 1.2.1.12]
* 100766073: glyceraldehyde-3-phosphate dehydrogenase-like [K00134; EC 1.2.1.12]
* 100772354: glyceraldehyde-3-phosphate dehydrogenase-like isoform X2 [K00134; EC 1.2.1.12]
* 113837666: LOW QUALITY PROTEIN: glyceraldehyde-3-phosphate dehydrogenase-like isoform X2 [K00134; EC 1.2.1.12]
* Wnt2 (100752722): protein Wnt-2 [K00182]
* Wnt2b (100761413): protein Wnt-2b [K00182]
* Sdha (100750732): succinate dehydrogenase [ubiquinone] flavoprotein subunit, mitochondrial [K00234; EC 1.3.5.1]
* Sdhb (100771246): succinate dehydrogenase [ubiquinone] iron-sulfur subunit, mitochondrial isoform X2 [K00235; EC 1.3.5.1]
* Sdhc (100689402): succinate dehydrogenase cytochrome b560 subunit, mitochondrial [K00236]
* Sdhd (100774657): succinate dehydrogenase [ubiquinone] cytochrome b small subunit, mitochondrial [K00237]
* Wnt3a (100764164): protein Wnt-3a isoform X2 [K00312]
* 100774849: proto-oncogene Wnt-3 isoform X2 [K00312]
* Wnt4 (100769003): protein Wnt-4 isoform X3 [K00408]
* 100759002: cytochrome b-c1 complex subunit Rieske, mitochondrial isoform X2 [K00411; EC 7.1.1.8]
* CYTB (3979182): cytochrome b [K00412]
* 100766032: cytochrome c1, heme protein, mitochondrial [K00413]
* 100766805: cytochrome b-c1 complex subunit 1, mitochondrial isoform X2 [K00414]
* 100750822: cytochrome b-c1 complex subunit 2, mitochondrial [K00415]
* 100765588: cytochrome b-c1 complex subunit 6, mitochondrial isoform X2 [K00416]
* 100771461: cytochrome b-c1 complex subunit 6, mitochondrial [K00416]
* 100762374: cytochrome b-c1 complex subunit 7 isoform X2 [K00417]
* 100763175: cytochrome b-c1 complex subunit 8 isoform X2 [K00418]
* 100774773: cytochrome b-c1 complex subunit 9 [K00419]
* 100768142: cytochrome b-c1 complex subunit 10 [K00420]
* Wnt5b (100753017): protein Wnt-5b isoform X2 [K00444]
* Wnt5a (100753089): protein Wnt-5a [K00444]
* Wnt6 (100751289): protein Wnt-6 isoform X2 [K00445]
* Wnt7b (100755799): protein Wnt-7b isoform X1 [K00572]
* Wnt7a (100772978): protein Wnt-7a isoform X2 [K00572]
* Wnt8a (100752907): protein Wnt-8a isoform X2 [K00714]
* Wnt8b (100775075): protein Wnt-8b [K00714]
* Pik3c3 (100765741): phosphatidylinositol 3-kinase catalytic subunit type 3 isoform X2 [K00914; EC 2.7.1.137]
* Pik3ca (100689251): phosphatidylinositol 4,5-bisphosphate 3-kinase catalytic subunit alpha isoform isoform X1 [K00922; EC 2.7.1.153]
* Pik3cb (100689252): phosphatidylinositol 4,5-bisphosphate 3-kinase catalytic subunit beta isoform isoform X2 [K00922; EC 2.7.1.153]
* Pik3cd (100769225): phosphatidylinositol 4,5-bisphosphate 3-kinase catalytic subunit delta isoform isoform X2 [K00922; EC 2.7.1.153]
* Lpl (100689191): lipoprotein lipase isoform X1 [K01059; EC 3.1.1.34]
* Wnt9a (100764466): protein Wnt-9a isoform X2 [K01064]
* Wnt9b (100766088): protein Wnt-9b isoform X2 [K01064]
* Wnt10b (100766340): protein Wnt-10b [K01357]
* Wnt10a (100770174): protein Wnt-10a [K01357]
* Capn1 (100758636): calpain-1 catalytic subunit isoform X3 [K01367; EC 3.4.22.52]
* Wnt11 (100774690): protein Wnt-11 isoform X1 [K01384]
* Mme (100756999): neprilysin [K01389; EC 3.4.24.11]
* Ide (100763752): insulin-degrading enzyme isoform X3 [K01408; EC 3.4.24.56]
* Wnt16 (100764115): protein Wnt-16 [K01558]
* 100758500: apoptotic protease-activating factor 1 isoform X4 [K02084]
* Apc (100750563): adenomatous polyposis coli protein isoform X2 [K02085]
* Apc2 (100767273): adenomatous polyposis coli protein 2 isoform X2 [K02085]
* Cdk5 (100762907): cyclin-dependent-like kinase 5 [K02090; EC 2.7.11.22]
* Ctnnb1 (100773307): catenin beta-1 [K02105]
* ATP8 (3979187): ATP synthase F0 subunit 8 [K02125]
* ATP6 (3979188): ATP synthase F0 subunit 6 [K02126]
* Atp5pb (100774535): ATP synthase F(0) complex subunit B1, mitochondrial isoform X2 [K02127]
* Atp5mc1 (100752739): ATP synthase F(0) complex subunit C1, mitochondrial [K02128]
* 100754287: LOW QUALITY PROTEIN: ATP synthase F(0) complex subunit C2, mitochondrial-like isoform X2 [K02128]
* Atp5mc3 (100754380): ATP synthase F(0) complex subunit C3, mitochondrial [K02128]
* 100755733: LOW QUALITY PROTEIN: ATP synthase F(0) complex subunit C2, mitochondrial-like [K02128]
* 100771114: ATP synthase F(0) complex subunit C1, mitochondrial [K02128]
* Atp5mc2 (100772366): ATP synthase F(0) complex subunit C2, mitochondrial [K02128]
* 113831166: Unknown LOW QUALITY PROTEIN: ATP synthase F(0) complex subunit C2, mitochondrial-like [K02128]
* Atp5pf (100756936): ATP synthase-coupling factor 6, mitochondrial [K02131]
* Atp5f1a (100770431): ATP synthase subunit alpha, mitochondrial isoform X2 [K02132]
* Atp5f1b (100763024): ATP synthase subunit beta, mitochondrial isoform X2 [K02133; EC 7.1.2.2]
* Atp5f1d (100766108): ATP synthase subunit delta, mitochondrial [K02134]
* 100762406: ATP synthase subunit epsilon, mitochondrial [K02135]
* Atp5f1e (103162776): ATP synthase subunit epsilon, mitochondrial isoform X2 [K02135]
* Atp5f1c (100760824): ATP synthase subunit gamma, mitochondrial isoform X1 [K02136]
* Atp5po (100770018): ATP synthase subunit O, mitochondrial isoform X2 [K02137]
* Atp5pd (100771541): ATP synthase subunit d, mitochondrial [K02138]
* Axin1 (100758169): axin-1 isoform X1 [K02157]
* Bad (100760426): bcl2-associated agonist of cell death isoform X2 [K02158]
* Dkk1 (100769380): dickkopf-related protein 1 [K02165]
* Dkk4 (100774676): dickkopf-related protein 4 [K02165]
* Dkk2 (100774823): dickkopf-related protein 2 isoform X2 [K02165]
* 100751814: calmodulin-like isoform X2 [K02183]
* Calml4 (100757500): LOW QUALITY PROTEIN: calmodulin-like protein 4 [K02183]
* Calm3 (100762749): calmodulin-3 isoform X2 [K02183]
* Calm2 (100765281): calmodulin-2 isoform X2 [K02183]
* Calml3 (100766751): calmodulin-like protein 3 [K02183]
* Calml5 (100767046): calmodulin-like protein 5 isoform X1 [K02183]
* Calm1 (100771772): calmodulin-1 isoform X2 [K02183]
* Casp3 (100689061): caspase-3 [K02187; EC 3.4.22.56]
* Fzd2 (100763109): frizzled-2 isoform X2 [K02235]
* COX1 (3979185): cytochrome c oxidase subunit I [K02256; EC 7.1.1.9]
* COX2 (3979186): cytochrome c oxidase subunit II [K02261]
* COX3 (3979189): cytochrome c oxidase subunit III [K02262]
* 100757022: cytochrome c oxidase subunit 4 isoform 2, mitochondrial [K02263]
* 100770670: cytochrome c oxidase subunit 4 isoform 1, mitochondrial [K02263]
* 100765757: cytochrome c oxidase subunit 5A, mitochondrial isoform X2 [K02264]
* 100768321: cytochrome c oxidase subunit 5B, mitochondrial [K02265]
* 100757101: cytochrome c oxidase subunit 6A2, mitochondrial [K02266]
* 100764001: cytochrome c oxidase subunit 6A1, mitochondrial isoform X2 [K02266]
* 100766809: cytochrome c oxidase subunit 6B1 [K02267]
* 100768457: cytochrome c oxidase subunit 6B1 [K02267]
* 113837268: cytochrome c oxidase subunit 6B2 isoform X1 [K02267]
* 103161269: cytochrome c oxidase subunit 6C-2 [K02268]
* 100756118: cytochrome c oxidase subunit 7A-related protein, mitochondrial [K02270]
* 100756540: cytochrome c oxidase subunit 7A2, mitochondrial isoform X2 [K02270]
* Cox7a2l (100759281): cytochrome c oxidase subunit 7A-related protein, mitochondrial [K02270]
* 100767351: cytochrome c oxidase subunit 7A2, mitochondrial [K02270]
* 113837643: 9:complement(5657809..>5671825) cytochrome c oxidase subunit 7A1, mitochondrial [K02270]
* 100764866: cytochrome c oxidase subunit 7B, mitochondrial [K02271]
* 100772782: cytochrome c oxidase subunit 7B2, mitochondrial-like [K02271]
* 113834565: cytochrome c oxidase subunit 7B, mitochondrial-like [K02271]
* 100760019: cytochrome c oxidase subunit 7C, mitochondrial-like [K02272]
* 100774785: cytochrome c oxidase subunit 7C, mitochondrial [K02272]
* 103158861: cytochrome c oxidase subunit 7C, mitochondrial isoform X2 [K02272]
* 100755207: cytochrome c oxidase subunit 8A, mitochondrial [K02273]
* 100762701: cytochrome c oxidase subunit 8B, mitochondrial-like [K02273]
* 100767292: cytochrome c oxidase subunit 8C, mitochondrial [K02273]
* Fzd3 (100751712): frizzled-3 isoform X1 [K02329]
* Dvl2 (100762587): segment polarity protein dishevelled homolog DVL-2 isoform X2 [K02353]
* Dvl1 (100770288): segment polarity protein dishevelled homolog DVL-1 isoform X4 [K02353]
* Dvl3 (100773535): segment polarity protein dishevelled homolog DVL-3 isoform X2 [K02353]
* Fzd4 (100756296): frizzled-4 [K02354]
* Fadd (100774599): FAS-associated death domain protein isoform X1 [K02373]
* Fzd5 (100762351): frizzled-5 isoform X2 [K02375]
* 113834637: frizzled-8 [K02375]
* Fzd6 (100774509): frizzled-6 isoform X2 [K02376]
* Fzd7 (100766658): frizzled-7 isoform X2 [K02432]
* Fzd1 (100770917): frizzled-1 isoform X2 [K02432]
* Nfkb1 (100770607): nuclear factor NF-kappa-B p105 subunit isoform X3 [K02580]
* Pik3r1 (100750761): phosphatidylinositol 3-kinase regulatory subunit alpha isoform X1 [K02649]
* Pik3r2 (100771181): phosphatidylinositol 3-kinase regulatory subunit beta isoform X2 [K02649]
* 100774067: phosphatidylinositol 3-kinase regulatory subunit gamma isoform X1 [K02649]
* Psma1 (100773907): proteasome subunit alpha type-1 [K02725; EC 3.4.25.1]
* Psma2 (100750876): proteasome subunit alpha type-2 [K02726; EC 3.4.25.1]
* Psma3 (100758978): proteasome subunit alpha type-3 isoform X2 [K02727; EC 3.4.25.1]
* Psma4 (100756711): proteasome subunit alpha type-4 [K02728; EC 3.4.25.1]
* Psma5 (100774039): proteasome subunit alpha type-5 [K02729; EC 3.4.25.1]
* Psma6 (100754440): proteasome subunit alpha type-6 isoform X2 [K02730; EC 3.4.25.1]
* Psma7 (100769350): proteasome subunit alpha type-7 isoform X2 [K02731; EC 3.4.25.1]
* Psma8 (100769387): proteasome subunit alpha-type 8 isoform X1 [K02731; EC 3.4.25.1]
* Psmb1 (100751285): proteasome subunit beta type-1 [K02732; EC 3.4.25.1]
* Psmb2 (100767174): proteasome subunit beta type-2 [K02734; EC 3.4.25.1]
* Psmb3 (100756232): proteasome subunit beta type-3 [K02735; EC 3.4.25.1]
* Psmb4 (100771179): proteasome subunit beta type-4 [K02736; EC 3.4.25.1]
* Psmb5 (100769586): proteasome subunit beta type-5 [K02737; EC 3.4.25.1]
* Psmb6 (100769450): proteasome subunit beta type-6 isoform X2 [K02738; EC 3.4.25.1]
* Psmb7 (100771916): proteasome subunit beta type-7 [K02739; EC 3.4.25.1]
* Hras (100773737): GTPase HRas isoform X2 [K02833]
* Fzd10 (100755785): frizzled-10 isoform X2 [K02842]
* Fzd9 (100761155): frizzled-9 isoform X2 [K02842]
* Psmd2 (100750425): 26S proteasome non-ATPase regulatory subunit 2 isoform X2 [K03028]
* Psmd4 (103161668): 26S proteasome non-ATPase regulatory subunit 4 isoform X1 [K03029]
* Psmd14 (100764392): 26S proteasome non-ATPase regulatory subunit 14 isoform X1 [K03030]
* Psmd8 (100764857): 26S proteasome non-ATPase regulatory subunit 8 isoform X2 [K03031]
* 100760261: 26S proteasome non-ATPase regulatory subunit 1 isoform X3 [K03032]
* 100759692: 26S proteasome non-ATPase regulatory subunit 3 isoform X3 [K03033]
* Psmd12 (100767177): 26S proteasome non-ATPase regulatory subunit 12 [K03035]
* Psmd11 (100773369): 26S proteasome non-ATPase regulatory subunit 11 isoform X2 [K03036]
* Psmd6 (100751274): 26S proteasome non-ATPase regulatory subunit 6 [K03037]
* Psmd7 (100761962): 26S proteasome non-ATPase regulatory subunit 7 [K03038]
* Psmd13 (100772429): 26S proteasome non-ATPase regulatory subunit 13 isoform X3 [K03039]
* Psmc2 (100757596): 26S proteasome regulatory subunit 7 isoform X2 [K03061]
* Psmc1 (100770051): 26S proteasome regulatory subunit 4 [K03062]
* Psmc4 (100766608): 26S proteasome regulatory subunit 6B isoform X2 [K03063]
* Psmc6 (100762558): 26S proteasome regulatory subunit 10B isoform X1 [K03064]
* Psmc3 (100689203): 26S proteasome regulatory subunit 6A isoform X1 [K03065]
* Psmc5 (100771099): 26S proteasome regulatory subunit 8 isoform X2 [K03066]
* Lrp5 (100763041): low-density lipoprotein receptor-related protein 5 isoform X2 [K03068]
* Lrp6 (100772150): low-density lipoprotein receptor-related protein 6 isoform X2 [K03068]
* 100758062: Unknown LOW QUALITY PROTEIN: proto-oncogene FRAT1 isoform X2 [K03069]
* 100761548: Unknown proto-oncogene FRAT1-like isoform X2 [K03069]
* 100764150: Unknown LOW QUALITY PROTEIN: proto-oncogene FRAT1-like isoform X2 [K03069]
* Frat1 (103160455): LOW QUALITY PROTEIN: proto-oncogene FRAT1 isoform X2 [K03069]
* 103163256: Unknown proto-oncogene FRAT1 isoform X2 [K03069]
* 113838049: Unknown proto-oncogene FRAT1-like [K03069]
* 113838894: Unknown proto-oncogene FRAT1-like [K03069]
* 113838895: Unknown proto-oncogene FRAT1-like [K03069]
* Gsk3b (100760865): glycogen synthase kinase-3 beta isoform X7 [K03083; EC 2.7.11.26]
* 113834828: LOW QUALITY PROTEIN: GSK-3-binding protein FRAT2-like [K03096]
* Csnk2a1 (100759365): LOW QUALITY PROTEIN: casein kinase II subunit alpha [K03097; EC 2.7.11.1]
* Csnk2a2 (100763424): casein kinase II subunit alpha' isoform X3 [K03097; EC 2.7.11.1]
* Csnk2b (100763034): casein kinase II subunit beta isoform X2 [K03115]
* Tnf (100764780): tumor necrosis factor isoform X1 [K03156]
* Tnfrsf1a (100765017): tumor necrosis factor receptor superfamily member 1A isoform X2 [K03158]
* Traf2 (100762099): TNF receptor-associated factor 2 isoform X1 [K03173; EC 2.3.2.27]
* Wnt1 (100766046): proto-oncogene Wnt-1 [K03209]
* Eif2s1 (100761915): eukaryotic translation initiation factor 2 subunit 1 [K03237]
* Capn2 (100771239): calpain-2 catalytic subunit isoform X2 [K03853; EC 3.4.22.53]
* ND1 (3979183): NADH dehydrogenase subunit 1 [K03878; EC 7.1.1.2]
* ND2 (3979184): NADH dehydrogenase subunit 2 [K03879; EC 7.1.1.2]
* ND3 (3979190): NADH dehydrogenase subunit 3 [K03880; EC 7.1.1.2]
* ND4 (3979179): NADH dehydrogenase subunit 4 [K03881; EC 7.1.1.2]
* ND4L (3979178): NADH dehydrogenase subunit 4L [K03882; EC 7.1.1.2]
* ND5 (3979180): NADH dehydrogenase subunit 5 [K03883; EC 7.1.1.2]
* ND6 (3979181): NADH dehydrogenase subunit 6 [K03884; EC 7.1.1.2]

The pathway described above: Alzheimer disease - Cricetulus griseus (Chinese hamster)
KEGG pathway cge05010
Class: Human Diseases > Neurodegenerative disease

Alzheimer disease (AD) is a chronic disorder that slowly destroys neurons and causes serious cognitive disability. AD is associated with senile plaques and neurofibrillary tangles (NFTs). Amyloid-beta (Abeta), a major component of senile plaques, has various pathological effects on cell and organelle function. To date genetic studies have revealed four genes that may be linked to autosomal dominant or familial early onset AD (FAD). These four genes include: amyloid precursor protein (APP), presenilin 1 (PS1), presenilin 2 (PS2) and apolipoprotein E (ApoE). All mutations associated with APP and PS proteins can lead to an increase in the production of Abeta peptides, specfically the more amyloidogenic form, Abeta42. It was proposed that Abeta form Ca2+ permeable pores and bind to and modulate multiple synaptic proteins, including NMDAR, mGluR5 and VGCC, leading to the overfilling of neurons with calcium ions. Consequently, cellular Ca2+ disruptions will lead to neuronal apoptosis, autophagy deficits, mitochondrial abnormality, defective neurotransmission, impaired synaptic plasticity and neurodegeneration in AD. FAD-linked PS1 mutation downregulates the unfolded protein response and leads to vulnerability to ER stress.
